Tetrahydrofolate biosynthesis in Trujillonella endophytica

Class: Cofactor biosynthesis. Proteins placed by automatic annotation (unreviewed entries).

Sub-pathway: 2-amino-4-hydroxy-6-hydroxymethyl-7,8-dihydropteridine diphosphate from 7,8-dihydroneopterin triphosphate
Step 3 of 4: dihydroneopterin aldolase (EC 4.1.2.25). Genes: SAMN05660991_03171 (A0A1H8UZZ5)
  7,8-dihydroneopterin = 6-hydroxymethyl-7,8-dihydropterin + glycolaldehyde [RHEA:10540]
Step 4 of 4: 2-amino-4-hydroxy-6-hydroxymethyldihydropteridine diphosphokinase (EC 2.7.6.3). Genes: SAMN05660991_03172 (A0A1H8V004)
  6-hydroxymethyl-7,8-dihydropterin + ATP = (7,8-dihydropterin-6-yl)methyl diphosphate + AMP + H(+) [RHEA:11412]

Sub-pathway: 5,6,7,8-tetrahydrofolate from 7,8-dihydrofolate
Step 1 of 1: dihydrofolate reductase (EC 1.5.1.3). Genes: SAMN05660991_03500 (A0A1H8VHK4)
  (6S)-5,6,7,8-tetrahydrofolate + NADP(+) = 7,8-dihydrofolate + NADPH + H(+) [RHEA:15009]

Not placed at a step:
Other members. Genes: SAMN05660991_04665 (A0A1H8WT53)
